Phenylalanine metabolism - Fragaria vesca (woodland strawberry)
KEGG pathway fve00360
Organism: Fragaria vesca (woodland strawberry) (Eukaryotes > Plants > Eudicots > Rose family)
Genes are placed on KEGG's reference pathway by orthology. The organism may not use every step.
Class: Metabolism > Amino acid metabolism

Reactions:
- 5-Carboxy-2-pentenoyl-CoA => (3S)-3-Hydroxyadipyl-CoA. 5-Carboxy-2-pentenoyl-CoA + H2O <=> (3S)-3-Hydroxyadipyl-CoA (R06942, EC 4.2.1.17). Catalysed by enoyl-CoA hydratase: 101304553.
- (3S)-3-Hydroxyadipyl-CoA => 3-Oxoadipyl-CoA. (3S)-3-Hydroxyadipyl-CoA + NAD+ <=> 3-Oxoadipyl-CoA + NADH + H+ (R06941, EC 1.1.1.157). Catalysed by 3-hydroxybutyryl-CoA dehydrogenase: 101304468.
- Phenylpyruvate <=> L-Phenylalanine. L-Phenylalanine + 2-Oxoglutarate <=> Phenylpyruvate + L-Glutamate (R00694, EC 2.6.1.1, 2.6.1.5, 2.6.1.9). Catalysed by aspartate aminotransferase, chloroplastic: 101292666; tyrosine aminotransferase: 101295974, 101305385, 101306248; histidinol-phosphate aminotransferase: 101311613; aspartate aminotransferase, cytoplasmic: 101309212, 101309790; aspartate aminotransferase, mitochondrial: 101311687; bifunctional aspartate aminotransferase and glutamate/aspartate-prephenate aminotransferase: 101298618.
- Phenylpyruvate => 2-Hydroxyphenylacetate. Phenylpyruvate + Oxygen <=> 2-Hydroxyphenylacetate + CO2 (R01372, EC 1.13.11.27). Catalysed by 4-hydroxyphenylpyruvate dioxygenase: 101313724.
- Phenylpyruvate <=> 2-Hydroxy-3-phenylpropenoate (R01378, EC 5.3.2.1). Catalysed by phenylpyruvate tautomerase: 101295703, 101306351.
- 2-Phenylacetamide => Phenylacetic acid. 2-Phenylacetamide + H2O <=> Phenylacetic acid + Ammonia (R02540, EC 3.5.1.4). Catalysed by amidase: 101306479, 101302724, 101299781.
- L-Phenylalanine => trans-Cinnamate. L-Phenylalanine <=> trans-Cinnamate + Ammonia (R00697, EC 4.3.1.24). Catalysed by phenylalanine ammonia-lyase: 101292546, 101315259.
- L-Phenylalanine => Phenethylamine. L-Phenylalanine <=> Phenethylamine + CO2 (R00699, EC 4.1.1.28). Catalysed by aromatic-L-amino-acid/L-tryptophan decarboxylase: 101305252, 101305546, 101314251.
- Phenethylamine <=> Phenylacetaldehyde. Phenethylamine + Oxygen + H2O <=> Phenylacetaldehyde + Ammonia + Hydrogen peroxide (R02613, EC 1.4.3.21). Catalysed by primary-amine oxidase: 101311140, 101307595, 101309643, 101305686, 101308463, 101298123, 101298418, 101303958.
